LOC104826619 targets
Tarenaya hassleriana, PlantRegMap

Product: WRKY transcription factor 1
Method: promoter motif matches that lie in conserved elements or pass the FunTFBS conservation filter

Targets with a functional binding site (FunTFBS) (12):
LOC104821441, LOC104807580, LOC104821168, LOC104814708, LOC104798661, LOC104799142, LOC104822757, LOC104800938, LOC104819339, LOC104809341, LOC104799895, LOC104821372

Targets with a motif in a conserved element (63):
LOC104803755, LOC104826988, LOC104810583, LOC104802489, LOC104804691, LOC104821988, LOC104801946, LOC104814557, LOC104806697, LOC104799909, TRNAV-AAC, LOC104821436, LOC104807171, LOC104827014, LOC104803007, LOC104805557, LOC104815392, LOC104822037, LOC104800305, LOC104811705, LOC104808587, LOC104815227, LOC104810461, LOC104813708, LOC104821665,
LOC104822925, LOC104802963, LOC104813699, LOC104824948, LOC104814105, LOC104822994, LOC104813764, LOC104799951, LOC104819275, LOC104814852, LOC104824947, LOC104803987, LOC104814533, LOC104817427, LOC104826493, TRNAR-CCG, LOC104811220, LOC104811632, LOC104820853, LOC104820488, LOC104800094, LOC104820665, LOC104812575, LOC104803040, LOC104817194,
LOC104807070, LOC104816011, LOC104816161, LOC104806501, LOC104809072, LOC104814982, TRNAS-GCU, LOC104819346, LOC104818903, LOC104826218, LOC104824534, LOC104809246, LOC104808499
